Coenzyme metabolism > iron-sulfur cluster assembly machinery > mitochondrial ISC system > transfer phase > chaperone (HSCA)
Davidia involucrata, MapMan bin assignment (PLAZA 5.0)

Identifier: 7.11.2.2.5
Parent bin: Coenzyme metabolism > iron-sulfur cluster assembly machinery > mitochondrial ISC system > transfer phase

Genes assigned to this bin (2):
- Dinv08969
- Dinv36976
